Carbohydrate-active enzymes of one genome, by CAZy family (locus or protein name [GenBank protein]).
Glycoside Hydrolases (GH) in 81 proteins; GlycosylTransferases (GT) in 47 proteins; Polysaccharide Lyases (PL) in 5 proteins; Carbohydrate Esterases (CE) in 9 proteins; Auxiliary Activitys (AA) in 4 proteins; Carbohydrate-Binding Modules (CBM) in 28 proteins

GH1 (3): C3K23_03055 [QHV83937.1]; C3K23_21600 [QHV87158.1]; C3K23_10605 [QHV85249.1]
GH2 (1): C3K23_28160 [QHV88289.1]
GH3 (5): C3K23_31390 [QHV88842.1]; C3K23_23475 [QHV87473.1]; C3K23_09000 [QHV84971.1]; C3K23_29825 [QHV88582.1]; C3K23_10365 [QHV85208.1]
GH4 (2): C3K23_10070 [QHV85158.1]; C3K23_09425 [QHV85043.1]
GH5 (1): C3K23_31385 [QHV88841.1]
GH6 (3): C3K23_22620 [QHV87327.1]; C3K23_26725 [QHV88048.1]; C3K23_24230 [QHV87613.1]
GH6+CBM3 (1): C3K23_20520 [QHV86974.1]
GH10+CBM13 (1): C3K23_02945 [QHV83917.1]
GH13 (6): C3K23_08345 [QHV84859.1]; C3K23_27310 (TreY) [QHV88146.1]; C3K23_24365 [QHV87636.1]; C3K23_27295 (TreZ) [QHV88143.1]; C3K23_24360 (TreS) [QHV87635.1]; C3K23_20445 [QHV86963.1]
GH13+CBM20 (1): C3K23_08335 [QHV84857.1]
GH15 (2): C3K23_26420 [QHV87993.1]; C3K23_06350 [QHV84507.1]
GH16 (1): C3K23_29450 [QHV88519.1]
GH18 (2): C3K23_04145 [QHV84124.1]; C3K23_11040 [QHV85324.1]
GH19 (2): C3K23_30845 [QHV88742.1]; C3K23_26815 [QHV88061.1]
GH20 (2): C3K23_22225 [QHV87257.1]; C3K23_11740 [QHV85448.1]
GH23 (1): C3K23_15145 [QHV86053.1]
GH25 (3): C3K23_23775 [QHV87528.1]; C3K23_24445 [QHV87652.1]; C3K23_29560 [QHV88537.1]
GH31 (1): C3K23_03980 (fragment) [QHV88895.1]
GH32 (2): C3K23_27870 [QHV88239.1]; C3K23_27895 [QHV88244.1]
GH33 (1): C3K23_02425 [QHV83827.1]
GH39 (1): C3K23_06120 [QHV84469.1]
GH43 (1): C3K23_23915 [QHV87554.1]
GH46 (1): C3K23_07310 [QHV84678.1]
GH63 (1): C3K23_09240 [QHV85011.1]
GH64 (1): C3K23_28990 [QHV88439.1]
GH65 (1): C3K23_31110 [QHV88792.1]
GH65+CBM32 (1): C3K23_22770 [QHV87351.1]
GH77 (1): C3K23_10035 (MalQ) [QHV85152.1]
GH81 (1): C3K23_27035 [QHV88102.1]
GH84 (1): C3K23_21015 [QHV87057.1]
GH84+CBM32 (1): C3K23_10045 [QHV85154.1]
GH114 (1): C3K23_26820 [QHV88062.1]
GH171 (1): C3K23_05930 [QHV84435.1]
GH176 (1): C3K23_09245 [QHV85012.1]
GH178 (1): C3K23_08705 [QHV84920.1]
GH183 (1): C3K23_11725 [QHV85445.1]
GH184 (5): C3K23_18160 [QHV89078.1]; C3K23_22975 [QHV87386.1]; C3K23_05050 [QHV84282.1]; C3K23_00315 [QHV83476.1]; C3K23_31325 [QHV88829.1]
GHnc (6): C3K23_26525 [QHV88013.1]; C3K23_10910 [QHV85303.1]; C3K23_07185 [QHV84658.1]; C3K23_06515 [QHV84530.1]; C3K23_23195 [QHV87424.1]; C3K23_08745 [QHV88960.1]
GHnc+CBM50 (4): C3K23_02930 [QHV83914.1]; C3K23_06245 [QHV84491.1]; C3K23_21425 [QHV87128.1]; C3K23_21420 [QHV87127.1]
GT1 (3): C3K23_01885 [QHV83737.1]; C3K23_09445 [QHV85047.1]; C3K23_09965 [QHV85138.1]
GT2 (13): C3K23_22040 [QHV87223.1]; C3K23_22055 [QHV87226.1]; C3K23_21800 [QHV87193.1]; C3K23_24220 [QHV87611.1]; C3K23_11710 [QHV85442.1]; C3K23_22630 [QHV87329.1]; C3K23_06075 [QHV84461.1]; C3K23_19335 [QHV86766.1]; C3K23_18240 [QHV86581.1]; C3K23_11630 [QHV85426.1]; C3K23_15490 [QHV86119.1]; C3K23_04115 [QHV84119.1]; C3K23_18750 [QHV86661.1]
GT4 (9): C3K23_07840 [QHV84770.1]; C3K23_08715 [QHV88959.1]; C3K23_22050 [QHV87225.1]; C3K23_06370 (fragment) [QHV84509.1]; C3K23_23180 [QHV87421.1]; C3K23_06240 [QHV84490.1]; C3K23_28995 [QHV88440.1]; C3K23_04565 [QHV84206.1]; C3K23_14520 (MshA) [QHV85938.1]
GT20 (1): C3K23_19585 [QHV86809.1]
GT28 (2): C3K23_07605 (MurG) [QHV84728.1]; C3K23_30665 [QHV88715.1]
GT35 (1): C3K23_24375 [QHV87638.1]
GT39 (1): C3K23_21000 [QHV87054.1]
GT51 (4): C3K23_22525 [QHV87309.1]; C3K23_17570 [QHV86465.1]; C3K23_10860 [QHV85293.1]; C3K23_16370 [QHV86272.1]
GT81 (1): C3K23_19590 [QHV86810.1]
GT87 (3): C3K23_19715 (fragment) [QHV86834.1]; C3K23_09590 [QHV85072.1]; C3K23_08750 [QHV88961.1]
GT119 (4): C3K23_07610 (FtsW) [QHV84729.1]; C3K23_09715 [QHV85094.1]; C3K23_16075 [QHV86224.1]; C3K23_23845 [QHV87542.1]
GTnc (4): C3K23_06215 [QHV84485.1]; C3K23_06080 [QHV84462.1]; C3K23_29220 [QHV89234.1]; C3K23_22045 [QHV87224.1]
PL7 (1): C3K23_18025 [QHV86547.1]
PL17 (1): C3K23_18005 [QHV89073.1]
PL31 (1): C3K23_07165 [QHV84654.1]
PL41 (1): C3K23_18020 [QHV86546.1]
PLnc (1): C3K23_18010 [QHV86544.1]
CE1 (1): C3K23_10050 [QHV88976.1]
CE4 (3): C3K23_02855 [QHV83900.1]; C3K23_30650 [QHV88712.1]; C3K23_23770 [QHV87527.1]
CE4+GT2 (1): C3K23_22145 [QHV87243.1]
CE7 (1): C3K23_02430 [QHV83828.1]
CE9 (1): C3K23_19500 (NagA) [QHV86794.1]
CE14 (2): C3K23_11260 (McA) [QHV85359.1]; C3K23_22900 (MshB) [QHV87375.1]
AA10 (4): C3K23_06145 [QHV84474.1]; C3K23_26720 [QHV88047.1]; C3K23_22650 [QHV87332.1]; C3K23_30840 [QHV88741.1]
CBM2+GH18 (2): C3K23_24050 [QHV87579.1]; C3K23_24045 [QHV87578.1]
CBM5+GH19 (1): C3K23_30725 [QHV88724.1]
CBM6 (1): C3K23_28760 [QHV88398.1]
CBM12 (2): C3K23_11120 [QHV85338.1]; C3K23_11125 [QHV85339.1]
CBM13 (1): C3K23_10825 [QHV85287.1]
CBM13+CBM13+CBM13+GH62 (1): C3K23_02940 [QHV83916.1]
CBM32+GH55 (1): C3K23_26640 [QHV88032.1]
CBM35 (1): C3K23_19485 [QHV86791.1]
CBM48+GH13 (4): C3K23_27315 (GlgX) [QHV88147.1]; C3K23_24415 (GlgX) [QHV87646.1]; C3K23_08330 [QHV88953.1]; C3K23_24350 [QHV87633.1]
CBM50 (3): C3K23_00205 [QHV83459.1]; C3K23_28060 [QHV88273.1]; C3K23_28575 [QHV88364.1]
CBMnc (2): C3K23_09410 [QHV88970.1]; C3K23_28110 [QHV88280.1]

The entry described above is Streptomyces sp. 604F.